# Predicted complex KBTBD7-TEFM
Organism: Homo sapiens
Complex Portal accession: CPX-12434

Components:
KBTBD7 (Kelch repeat and BTB domain-containing protein 7, UniProt Q8WVZ9)
TEFM (Transcription elongation factor, mitochondrial, UniProt Q96QE5)

hu.MAP: huMAP3_02218.1
Evidence: machine learning method evidence used in automatic assertion (ECO:0008004)